Organism: Thermolongibacillus altinsuensis. Proteins placed by automatic annotation (unreviewed entries).

Sub-pathway: formate from pyruvate
Step 1 of 1: formate C-acetyltransferase (EC 2.3.1.54). Genes: EDD69_10263 (A0A4R1QGL1)
  formate + acetyl-CoA = pyruvate + CoA [RHEA:11844]

Pathway: pyruvate fermentation (fermentation) in Thermolongibacillus altinsuensis.
